Organism: Oenococcus oeni PSU-1. Proteins placed by automatic annotation (unreviewed entries).

Sub-pathway: ppGpp from GTP
Step 1 of 2: GTP diphosphokinase (EC 2.7.6.5). Genes: OEOE_0587 (Q04G92)
  GTP + ATP = guanosine 3'-diphosphate 5'-triphosphate + AMP [RHEA:22088]

Pathway: ppGpp biosynthesis (purine metabolism) in Oenococcus oeni PSU-1.
